Flp/Tad pili in Parascardovia denticolens DSM 10105 JCM 12538

Genome GCF_001042675.1 (Actinomycetota); 2 of 12 orthologous groups present.

- CpaF, Flp/Tad pilus assembly ATPase CpaF/TadA (COG4962): PSDT_RS00575 (WP_006289458.1, 398 aa)
- TadC, Flp/Tad pilus assembly platform protein TadC (COG2064): PSDT_RS00585 (WP_223293586.1, 211 aa)
Not found in this genome: CpaA (COG4960), CpaB (COG3745), CpaC (COG4964), CpaE (COG4963), Flp (COG3847), RcpB (COG6008), TadB (COG4965), TadD (COG5010), TadE (COG4961), TadF (COG6007)
